Pathway: Pantothenate and CoA biosynthesis - Heliomicrobium modesticaldum
KEGG pathway hmo00770
Organism: Heliomicrobium modesticaldum (Prokaryotes > Bacteria > Clostridia > Heliomicrobium)
Projected from a reference pathway through KEGG orthologs, so not all of it need apply to this organism.
Class: Metabolism > Metabolism of cofactors and vitamins

[Pantothenate biosynthesis, valine/L-aspartate => pantothenate (module M00119, complete in this genome)]
(1) L-Valine <=> 3-Methyl-2-oxobutanoic acid. L-Valine + 2-Oxoglutarate <=> 3-Methyl-2-oxobutanoic acid + L-Glutamate (R01214, EC 2.6.1.42). Catalysed by branched-chain amino acid aminotransferase: ilvE (HM1_1510), ilvE (HM1_2487).
(2) 3-Methyl-2-oxobutanoic acid => 2-Dehydropantoate. 5,10-Methylenetetrahydrofolate + 3-Methyl-2-oxobutanoic acid + H2O <=> Tetrahydrofolate + 2-Dehydropantoate (R01226, EC 2.1.2.11). Catalysed by 3-methyl-2-oxobutanoate hydroxymethyltransferase: panB (HM1_2754).
(3) 2-Dehydropantoate <=> (R)-Pantoate. (R)-Pantoate + NADP+ <=> 2-Dehydropantoate + NADPH + H+ (R02472, EC 1.1.1.169). Catalysed by 2-dehydropantoate 2-reductase: panE (HM1_2755), panE (HM1_3023).
(4) New starting compound: L-Aspartate => beta-Alanine. L-Aspartate <=> beta-Alanine + CO2 (R00489, EC 4.1.1.11). Catalysed by aspartate 1-decarboxylase: panD (HM1_0667).
(5) (R)-Pantoate + beta-Alanine => Pantothenate. ATP + (R)-Pantoate + beta-Alanine <=> AMP + Diphosphate + Pantothenate (R02473, EC 6.3.2.1). Catalysed by pantoate--beta-alanine ligase: panC (HM1_0668).

[Coenzyme A biosynthesis, pantothenate => CoA (module M00120, complete in this genome)]
(1) Pantothenate => D-4'-Phosphopantothenate. ATP + Pantothenate <=> ADP + D-4'-Phosphopantothenate (R03018, EC 2.7.1.33). Catalysed by type III pantothenate kinase: HM1_0351, HM1_0662.
(2) D-4'-Phosphopantothenate => (R)-4'-Phosphopantothenoyl-L-cysteine. CTP + D-4'-Phosphopantothenate + L-Cysteine <=> CMP + Diphosphate + (R)-4'-Phosphopantothenoyl-L-cysteine (R04231, EC 6.3.2.5). Catalysed by phosphopantothenoylcysteine decarboxylase / phosphopantothenate---cysteine ligase: coaBC (HM1_2129).
(3) (R)-4'-Phosphopantothenoyl-L-cysteine => Pantetheine 4'-phosphate. (R)-4'-Phosphopantothenoyl-L-cysteine <=> Pantetheine 4'-phosphate + CO2 (R03269, EC 4.1.1.36). Catalysed by phosphopantothenoylcysteine decarboxylase / phosphopantothenate---cysteine ligase: coaBC.
(4) Pantetheine 4'-phosphate <=> Dephospho-CoA. ATP + Pantetheine 4'-phosphate <=> Diphosphate + Dephospho-CoA (R03035, EC 2.7.7.3). Catalysed by pantetheine-phosphate adenylyltransferase: coaD (HM1_2154).
(5) Dephospho-CoA => CoA. ATP + Dephospho-CoA <=> ADP + CoA (R00130, EC 2.7.1.24). Catalysed by dephospho-CoA kinase: coaE (HM1_1752).

[Further reactions]
  CoA + Apo-[acyl-carrier protein] => Acyl-carrier protein + Adenosine 3',5'-bisphosphate. CoA + Apo-[acyl-carrier protein] <=> Adenosine 3',5'-bisphosphate + Acyl-carrier protein (R01625, EC 2.7.8.7). Catalysed by holo-[acyl-carrier protein] synthase: acpS (HM1_1704).
  Pyruvate => (S)-2-Acetolactate. (S)-2-Acetolactate + CO2 <=> 2 Pyruvate (R00226, EC 2.2.1.6). Catalysed by acetolactate synthase I/II/III large subunit: ilvB (HM1_1514), ilvB (HM1_1979); acetolactate synthase I/III small subunit: ilvN (HM1_1512), ilvN (HM1_1980).
  (S)-2-Acetolactate => (R)-2,3-Dihydroxy-3-methylbutanoate. (R)-2,3-Dihydroxy-3-methylbutanoate + NADP+ <=> (S)-2-Acetolactate + NADPH + H+ (R04439, EC 1.1.1.86). Catalysed by ketol-acid reductoisomerase: ilvC (HM1_1513).
  (R)-2,3-Dihydroxy-3-methylbutanoate => 3-Methyl-2-oxobutanoic acid. (R)-2,3-Dihydroxy-3-methylbutanoate <=> 3-Methyl-2-oxobutanoic acid + H2O (R04441, EC 4.2.1.9). Catalysed by dihydroxy-acid dehydratase: ilvD (HM1_1511).
  5,6-Dihydrouracil => 3-Ureidopropionate. 5,6-Dihydrouracil + H2O <=> 3-Ureidopropionate (R02269, EC 3.5.2.2). Catalysed by dihydropyrimidinase: hydA (HM1_2642).
  Pantetheine => Pantetheine 4'-phosphate. ATP + Pantetheine <=> ADP + Pantetheine 4'-phosphate (R02971, EC 2.7.1.33). Catalysed by type III pantothenate kinase: HM1_0351, HM1_0662.
  N-((R)-Pantothenoyl)-L-cysteine => (R)-4'-Phosphopantothenoyl-L-cysteine. ATP + N-((R)-Pantothenoyl)-L-cysteine <=> ADP + (R)-4'-Phosphopantothenoyl-L-cysteine (R04391, EC 2.7.1.33). Catalysed by type III pantothenate kinase: HM1_0351, HM1_0662.

[Modules complete in this genome]
  Valine/isoleucine biosynthesis, pyruvate => valine / 2-oxobutanoate => isoleucine (M00019)
  Pantothenate biosynthesis, valine/L-aspartate => pantothenate (M00119)
  Coenzyme A biosynthesis, pantothenate => CoA (M00120)
